# EPHA1
Organism: Bos taurus

Ligands in cell-cell communication lists:
- EFNA1 (Ephrin-A1): listed by ConnectomeDB2025; inferred from the human pair; PMID 11519828, 17634955, 19118217, 22568954
- EFNA2: listed by ConnectomeDB2025; inferred from the human pair; PMID 22568954
- EFNA3: listed by ConnectomeDB2025; inferred from the human pair; PMID 22568954
- EFNA4: listed by ConnectomeDB2025; inferred from the human pair; PMID 22568954
- EFNA5: listed by ConnectomeDB2025; inferred from the human pair; PMID 22568954